Carbohydrate-active enzymes of one genome, by CAZy family (locus or protein name [GenBank protein]).
Glycoside Hydrolases (GH) in 27 proteins; GlycosylTransferases (GT) in 14 proteins; Carbohydrate Esterases (CE) in 1 proteins; Carbohydrate-Binding Modules (CBM) in 5 proteins

GH2
  HXT25_01825 [XQU29860.1]
  HXT25_02890 [XQU30050.1]
GH13
  HXT25_03585 [XQU30178.1]
  HXT25_03490 [XQU30160.1]
  HXT25_03385 [XQU30143.1]
  HXT25_05225 [XQU30847.1]
GH16
  HXT25_04580 [XQU30355.1]
GH20
  HXT25_07045 [XQU30803.1]
GH25
  HXT25_01705 [XQU29838.1]
  HXT25_05465 [XQU30513.1]
  HXT25_00775 [XQU29666.1]
GH29
  HXT25_02895 [XQU30051.1]
GH31
  HXT25_04600 [XQU30359.1]
  HXT25_03615 [XQU30184.1]
GH33
  HXT25_00395 [XQU30807.1]
  HXT25_03295 [XQU30126.1]
GH38
  HXT25_00040 [XQU29531.1]
GH65
  HXT25_01840 [XQU29862.1]
GH77
  HXT25_02040 (MalQ) [XQU29901.1]
  HXT25_03555 (MalQ) [XQU30172.1]
GH111
  HXT25_02900 [XQU30052.1]
GH185
  HXT25_01500 [XQU29803.1]
GHnc
  HXT25_04430 [XQU30329.1]
GT2
  HXT25_04410 [XQU30326.1]
  HXT25_06760 [XQU30750.1]
  HXT25_04380 [XQU30320.1]
  HXT25_04405 [XQU30325.1]
  HXT25_04520 [XQU30343.1]
  HXT25_04390 [XQU30322.1]
GT4
  HXT25_05050 [XQU30440.1]
GT28
  HXT25_04705 [XQU30378.1]
GT35
  HXT25_03130 [XQU30097.1]
GT51
  HXT25_03670 [XQU30195.1]
  HXT25_04325 [XQU30309.1]
GT119
  HXT25_04700 [XQU30377.1]
  HXT25_03080 [XQU30087.1]
GTnc
  HXT25_00460 [XQU29606.1]
CE9
  HXT25_03285 (NagA) [XQU30124.1]
CBM34+GH13
  HXT25_00105 [XQU29544.1]
CBM48+GH13
  HXT25_00425 (GlgB) [XQU29600.1]
  HXT25_05170 (GlgX) [XQU30462.1]
  HXT25_03565 (PulA) [XQU30174.1]
CBM50
  HXT25_04640 [XQU30366.1]

This is Gardnerella sp. DNF00476.